L-lysine degradation via saccharopine pathway in Hymenobacter sedentarius

Class: Amino-acid degradation. Proteins placed by automatic annotation (unreviewed entries).

Sub-pathway: glutaryl-CoA from L-lysine
Step 6 of 6: dihydrolipoyllysine-residue succinyltransferase (EC 2.3.1.61). Genes: AUC43_08430 (A0A0U4BEW8)
  N(6)-[(R)-dihydrolipoyl]-L-lysyl-[protein] + succinyl-CoA = N(6)-[(R)-S(8)-succinyldihydrolipoyl]-L-lysyl-[protein] + CoA [RHEA:15213]
